IMP biosynthesis via salvage pathway in Acetivibrio mesophilus

Class: Purine metabolism. Proteins placed by automatic annotation (unreviewed entries).

Sub-pathway: IMP from hypoxanthine
Step 1 of 1: hypoxanthine phosphoribosyltransferase (EC 2.4.2.8). Genes: hpt (EFD62_10325, A0A4Q0I3K6)
  IMP + diphosphate = hypoxanthine + 5-phospho-alpha-D-ribose 1-diphosphate [RHEA:17973]
  GMP + diphosphate = guanine + 5-phospho-alpha-D-ribose 1-diphosphate [RHEA:25424]
